Ergothioneine biosynthesis in Saccharothrix ecbatanensis

Class: Amino-acid biosynthesis. Proteins placed by automatic annotation (unreviewed entries).

Member: glutamate--cysteine ligase (EC 6.3.2.2). Genes: egtA (F4560_003922, A0A7W9HKX4)
  L-cysteine + L-glutamate + ATP = gamma-L-glutamyl-L-cysteine + ADP + phosphate + H(+) [RHEA:13285]
Member: L-histidine N(alpha)-methyltransferase (EC 2.1.1.44). Genes: egtD (F4560_003919, A0A7W9HL67)
  L-histidine + 3 S-adenosyl-L-methionine = hercynine + 3 S-adenosyl-L-homocysteine + 3 H(+) [RHEA:38471]
Member: gamma-glutamyl hercynylcysteine S-oxide synthase (EC 1.14.99.50). Genes: egtB (F4560_003921, A0A7W9HKU3)
  gamma-L-glutamyl-L-cysteine + hercynine + O2 = gamma-L-glutamyl-hercynylcysteine S-oxide + H2O [RHEA:42672]
Member: gamma-glutamyl hercynylcysteine S-oxide hydrolase (EC 3.5.1.118). Genes: egtC (F4560_003920, A0A7W9HKU8)
  gamma-L-glutamyl-hercynylcysteine S-oxide + H2O = S-(hercyn-2-yl)-L-cysteine S-oxide + L-glutamate [RHEA:42684]
Member: hercynylcysteine S-oxide lyase (EC 4.4.1.36). Genes: egtE (F4560_004879, A0A7W9HN16)
  S-(hercyn-2-yl)-L-cysteine S-oxide + AH2 + H(+) = ergothioneine + pyruvate + A + NH4(+) [RHEA:42688]
